Pathway: Sulfur relay system - Streptomyces graminofaciens
KEGG pathway sgrf04122
Organism: Streptomyces graminofaciens (Prokaryotes > Bacteria > Actinomycetota > Streptomyces)
The steps and any description are KEGG's general ones. This genome's genes are matched to them by orthology.
Class: Genetic Information Processing > Folding, sorting and degradation

## Interactions and regulation (reference wiring, genes placed by orthology)
- Key: -> activation, -| inhibition, => induced expression, =| repressed expression, --- binding, -+- dissociation, ..> indirect effect, -/- lost interaction, ... state change.
- SGFS_040580 [iscS]/SGFS_084260 [iscS] -> SGFS_036310 [TST]/SGFS_056780 [TST]
- SGFS_048320 [moaD] group (SGFS_048320 [moaD], SGFS_055690 [moaD], SGFS_056810 [moaD], SGFS_078610 [moaD], SGFS_018080 [moaX], SGFS_078590 [moaX]) --- SGFS_044340 [moeZR]
- SGFS_048320 [moaD] group -> SGFS_044100 [MOCS2B]/SGFS_018080 [moaX]/SGFS_078590 [moaX]
- SGFS_040580 [iscS]/SGFS_084260 [iscS] -> SGFS_044340 [moeZR]

## Genes
- SGFS_040580: putative pyridoxal-phosphate-dependent aminotransferase [K04487; EC 2.8.1.7]
- SGFS_084260: Pyridoxalphosphate dependent protein [K04487; EC 2.8.1.7]
- SGFS_036310: 3-mercaptopyruvate sulfurtransferase [K01011; EC 2.8.1.1, 2.8.1.2]
- SGFS_056780: Sulfurtransferase [K01011; EC 2.8.1.1, 2.8.1.2]
- SGFS_040550: tRNA-specific 2-thiouridylase MnmA [K00566; EC 2.8.1.13]
- SGFS_044100: MoaE-like protein [K03635; EC 2.8.1.12]
- SGFS_018090: hypothetical protein [K03639; EC 4.1.99.22]
- SGFS_078600: hypothetical protein [K03639; EC 4.1.99.22]
- SGFS_088760: Cyclic pyranopterin monophosphate synthase [K03639; EC 4.1.99.22]
- SGFS_048320: putative sulphur transfer protein [K03636]
- SGFS_055690: Molybdenum cofactor biosynthesis protein MoaD [K03636]
- SGFS_056810: ThiS family protein [K03636]
- SGFS_078610: hypothetical protein [K03636]
- SGFS_018080: hypothetical protein [K21142; EC 2.8.1.12]
- SGFS_078590: hypothetical protein [K21142; EC 2.8.1.12]
- SGFS_044340: putative Molybdopterin synthase sulfurylase MoeB [K21147; EC 2.7.7.80, 2.7.7.-, 2.8.1.11, 2.8.1.-]
- SGFS_051850: Cyclic pyranopterin monophosphate synthase accessory protein [K03637; EC 4.6.1.17]
- SGFS_084900: Thiamine biosynthesis protein ThiS [K03154]
- SGFS_048310: putative Cysteine synthase [K21148; EC 2.5.1.113]
- SGFS_048340: Mov34/MPN/PAD-1 family protein [K21140; EC 3.13.1.6]
